Organism: Devosia lucknowensis. Proteins placed by automatic annotation (unreviewed entries).

Sub-pathway: CDP-diacylglycerol from sn-glycerol 3-phosphate
Step 3 of 3: phosphatidate cytidylyltransferase (EC 2.7.7.41). Genes: SAMN06295905_0982 (A0A1Y6EPF0)
  a 1,2-diacyl-sn-glycero-3-phosphate + CTP + H(+) = a CDP-1,2-diacyl-sn-glycerol + diphosphate [RHEA:16229]

Pathway: CDP-diacylglycerol biosynthesis (phospholipid metabolism) in Devosia lucknowensis.
